Organism: Eragrostis curvula
Source: MapMan bin assignment (PLAZA 5.0)

Genes assigned to this bin (2):
- EJB05_09733
- EJB05_39338

MapMan bin: Protein homeostasis > ubiquitin-proteasome system > 26S proteasome > 19S regulatory particle > non-ATPase components > regulatory component RPN12
Identifier: 19.2.5.2.2.11
Parent bin: Protein homeostasis > ubiquitin-proteasome system > 26S proteasome > 19S regulatory particle > non-ATPase components
